Organism: Actinophytocola xinjiangensis. Proteins placed by automatic annotation (unreviewed entries).

Sub-pathway: protein N(6)-(lipoyl)lysine from octanoyl-[acyl-carrier-protein]
Step 1 of 2: lipoyl(octanoyl) transferase (EC 2.3.1.181). Genes: lipB (BLA60_22050, A0A7Z1AXX6)
  octanoyl-[ACP] + L-lysyl-[protein] = N(6)-octanoyl-L-lysyl-[protein] + holo-[ACP] + H(+) [RHEA:17665]
Step 2 of 2: lipoyl synthase (EC 2.8.1.8). Genes: lipA (BLA60_22075, A0A7Z0WKF0)
  [[Fe-S] cluster scaffold protein carrying a second [4Fe-4S](2+) cluster] + N(6)-octanoyl-L-lysyl-[protein] + 2 oxidized [2Fe-2S]-[ferredoxin] + 2 S-adenosyl-L-methionine + 4 H(+) = [[Fe-S] cluster scaffold protein] + N(6)-[(R)-dihydrolipoyl]-L-lysyl-[protein] + 4 Fe(3+) + 2 hydrogen sulfide + 2 5'-deoxyadenosine + 2 L-methionine + 2 reduced [2Fe-2S]-[ferredoxin] [RHEA:16585]

Pathway: protein lipoylation via endogenous pathway (protein modification) in Actinophytocola xinjiangensis.
